Pathway: RNA polymerase - Vibrio chaetopteri
KEGG pathway vck03020
Organism: Vibrio chaetopteri (Prokaryotes > Bacteria > other Gammaproteobacteria > Vibrio)
Projected from a reference pathway through KEGG orthologs, so not all of it need apply to this organism.
Class: Genetic Information Processing > Transcription

## Genes
  rpoB (PG915_01575): (GenBank) DNA-directed RNA polymerase subunit beta [K03043; EC 2.7.7.6]
  rpoC (PG915_01580): (GenBank) DNA-directed RNA polymerase subunit beta' [K03046; EC 2.7.7.6]
  rpoA (PG915_15245): (GenBank) DNA-directed RNA polymerase subunit alpha [K03040; EC 2.7.7.6]
  rpoZ (PG915_01695): (GenBank) DNA-directed RNA polymerase subunit omega [K03060; EC 2.7.7.6]
